Menaquinone biosynthesis in Ancylobacter pratisalsi

Class: Quinol/quinone metabolism. Proteins placed by automatic annotation (unreviewed entries).

Sub-pathway: menaquinol from 1,4-dihydroxy-2-naphthoate
Step 2 of 2: demethylmenaquinone methyltransferase (EC 2.1.1.163); 2-methoxy-6-polyprenyl-1,4-benzoquinol methylase (EC 2.1.1.201). Genes: ubiE (G3A50_08700, A0A6P1YM54)
  a 2-demethylmenaquinol + S-adenosyl-L-methionine = a menaquinol + S-adenosyl-L-homocysteine + H(+) [RHEA:42640]
  a 2-methoxy-6-(all-trans-polyprenyl)benzene-1,4-diol + S-adenosyl-L-methionine = a 5-methoxy-2-methyl-3-(all-trans-polyprenyl)benzene-1,4-diol + S-adenosyl-L-homocysteine + H(+) [RHEA:28286]
